Peptidyl-diphthamide biosynthesis in Leishmania major

Class: Protein modification. Proteins placed by automatic annotation (unreviewed entries).

Member: 2-(3-amino-3-carboxypropyl)histidine synthase (EC 2.5.1.108). Genes: LMJF_29_1780 (E9AE39)
  L-histidyl-[translation elongation factor 2] + S-adenosyl-L-methionine = 2-[(3S)-amino-3-carboxypropyl]-L-histidyl-[translation elongation factor 2] + S-methyl-5'-thioadenosine + H(+) [RHEA:36783]
Member: diphthine methyl ester synthase (EC 2.1.1.314). Genes: LMJF_31_1610 (Q4Q6A1)
  2-[(3S)-amino-3-carboxypropyl]-L-histidyl-[translation elongation factor 2] + 4 S-adenosyl-L-methionine = diphthine methyl ester-[translation elongation factor 2] + 4 S-adenosyl-L-homocysteine + 3 H(+) [RHEA:42652]
Other members. Genes: LMJF_33_2410 (Q4Q3U6)
